(R)-pantothenate biosynthesis in Pseudoduganella rivuli

Class: Cofactor biosynthesis. Proteins placed by automatic annotation (unreviewed entries).

Sub-pathway: (R)-pantoate from 3-methyl-2-oxobutanoate
Step 1 of 2: 3-methyl-2-oxobutanoate hydroxymethyltransferase (EC 2.1.2.11). Genes: panB (GJ700_17280, A0A7X2INW0)
  (6R)-5,10-methylene-5,6,7,8-tetrahydrofolate + 3-methyl-2-oxobutanoate + H2O = 2-dehydropantoate + (6S)-5,6,7,8-tetrahydrofolate [RHEA:11824]

Sub-pathway: (R)-pantothenate from (R)-pantoate and beta-alanine
Step 1 of 1: pantoate--beta-alanine ligase (AMP-forming) (EC 6.3.2.1). Genes: panC (GJ700_09020, A0A7X2IL65)
  (R)-pantoate + beta-alanine + ATP = (R)-pantothenate + AMP + diphosphate + H(+) [RHEA:10912]
